MapMan bin: Photosynthesis > calvin cycle > ribulose-1,5-bisphosphat carboxylase/oxygenase (RuBisCo) activity > RuBisCo assembly > auxiliary co-chaperone (CPN20)
Species: Triticum aestivum
Database: MapMan bin assignment (PLAZA 5.0)
Identifier: 1.2.1.2.2
Parent bin: Photosynthesis > calvin cycle > ribulose-1,5-bisphosphat carboxylase/oxygenase (RuBisCo) activity > RuBisCo assembly

Genes assigned to this bin (9):
- LOC123157211 (20 kDa chaperonin, chloroplastic)
- LOC123128637 (20 kDa chaperonin, chloroplastic)
- LOC123149355 (20 kDa chaperonin, chloroplastic)
- LOC123121549 (20 kDa chaperonin, chloroplastic)
- LOC123111984 (20 kDa chaperonin, chloroplastic)
- LOC123138530 (20 kDa chaperonin, chloroplastic)
- LOC123165380 (20 kDa chaperonin, chloroplastic)
- LOC123145770 (20 kDa chaperonin, chloroplastic)
- LOC123103765 (20 kDa chaperonin, chloroplastic)
